Phenylacetate degradation in Desulfamplus magnetovallimortis

Class: Aromatic compound metabolism. Proteins placed by automatic annotation (unreviewed entries).

Member: phenylacetate--CoA ligase (EC 6.2.1.30). Genes: paaK (MTBBW1_2050003, A0A1W1HC00)
  2-phenylacetate + ATP + CoA = phenylacetyl-CoA + AMP + diphosphate [RHEA:20956]
